Organism: Carica papaya
Source: MapMan bin assignment (PLAZA 5.0)

Genes assigned to this bin (1):
- Cpa.g.sc8.264

MapMan bin: Cell cycle organisation > mitosis and meiosis > chromosome segregation > kinetochore proteins > NDC80 outer kinetochore complex > component NUF2
Identifier: 13.3.2.3.2.2
Parent bin: Cell cycle organisation > mitosis and meiosis > chromosome segregation > kinetochore proteins > NDC80 outer kinetochore complex
